Protein glycosylation in Cellulomonas hominis

Class: Protein modification. Proteins placed by automatic annotation (unreviewed entries).

Other members. Genes: CHO01_13420 (A0A511FAD4)
